Pathway: beta-Lactam resistance - Tardiphaga sp. 709
KEGG pathway tard01501
Organism: Tardiphaga sp. 709 (Prokaryotes > Bacteria > Alphaproteobacteria > Tardiphaga)
Projected from a reference pathway through KEGG orthologs, so not all of it need apply to this organism.
Only part of this genome's gene assignments is listed here.
Class: Human Diseases > Drug resistance: antimicrobial

[Interactions and regulation (reference wiring, genes placed by orthology)]
* bla inhibits beta-Lactam antibiotics.
* beta-Lactam antibiotics inhibits RSO67_26850 [ftsI] and the complex of RSO67_30110 [acrB] + RSO67_09435 [acrA] + RSO67_28055 [tolC].
* blaBJP inhibits beta-Lactam antibiotics.

[Genes]
* nagZ (RSO67_00670): beta-N-acetylhexosaminidase [K01207; EC 3.2.1.52]
* RSO67_09435: efflux RND transporter periplasmic adaptor subunit [K03585]
* RSO67_26850: penicillin-binding protein 2 [K03587; EC 3.4.16.4]
* RSO67_28055: TolC family outer membrane protein [K12340]
* bla (RSO67_28275): beta-lactamase class A [K17836; EC 3.5.2.6]
* blaBJP (RSO67_03665): metallo-beta-lactamase class B [K17837; EC 3.5.2.6]
* RSO67_30110: multidrug efflux RND transporter permease subunit [K18138]
